Biosynthesis of various plant secondary metabolites - Exiguobacterium sp. U13-1
KEGG pathway exu00999
Organism: Exiguobacterium sp. U13-1 (Prokaryotes > Bacteria > Bacilli > Exiguobacterium)
Genes are placed on KEGG's reference pathway by orthology. The organism may not use every step.
Class: Metabolism > Biosynthesis of other secondary metabolites

Reactions
  L-Methionine => S-Adenosyl-L-methionine. Orthophosphate + Diphosphate + S-Adenosyl-L-methionine <=> ATP + L-Methionine + H2O (R00177, EC 2.5.1.6). Catalysed by S-adenosylmethionine synthetase: ESP131_14715.
  cis-beta-D-Glucosyl-2-hydroxycinnamate => cis-2-Hydroxycinnamate. cis-beta-D-Glucosyl-2-hydroxycinnamate + H2O <=> cis-2-Hydroxycinnamate + D-Glucose (R04998, EC 3.2.1.21). Catalysed by beta-glucosidase: ESP131_02005; beta-glucosidase: ESP131_04125.
  3-Dehydroshikimate => 3,5-Dehydroshikimate. 3-Dehydroshikimate + NADP+ <=> 3,5-Dehydroshikimate + NADPH + H+ (R12885, EC 1.1.1.25). Catalysed by shikimate dehydrogenase: ESP131_06455.
